A KEGG organism pathway
Organism: Mus musculus (house mouse) (Eukaryotes > Animals > Mammals > Rodents)

[Interactions and regulation]
* Fbxw11 group (Fbxw11, Btrc, Skp1, Cul1, Rbx1) inhibits Cd4 by ubiquitination.
* Cxcr4 activates Gnai1 group (Gnai1, Gnai2, Gnai3, Gnao1), Gna11/Gnaq and Gng5c group (Gng5c, Gng14, Gm3785, Gnb1, Gnb2, Gnb3, Gnb4, Gnb5, Gngt1, Gng10, Gng12, Gng2, Gng3, Gng4, Gng5, Gng7, Gng8, Gngt2, Gng13, Gng11).
* Cxcr4 indirectly activates Tnf.
* Gnai1 group activates Pik3ca group (Pik3ca, Pik3cd, Pik3r1, Pik3r2, Pik3r3, Pik3cb).
* Pik3ca group activates Ptk2 and Hras/Kras/Nras.
* Pik3ca group activates Phosphatidylinositol-3,4,5-trisphosphate.
* Phosphatidylinositol-3,4,5-trisphosphate activates Akt1/Akt2/Akt3.
* Akt1/Akt2/Akt3 inhibits Bad by phosphorylation.
* Akt1/Akt2/Akt3 indirectly activates Mtor and Nfkb1/Rela.
* Mtor activates Rps6kb2/Rps6kb1 by phosphorylation.
* Nfkb1/Rela indirectly activates Fos/Jun.
* Ptk2 activates Ptk2b.
* Ptk2b binds Pxn and Crk/Crkl.
* Hras/Kras/Nras activates Raf1.
* Raf1 activates Map2k1/Map2k2 by phosphorylation.
* Map2k1/Map2k2 activates Mapk1/Mapk3 by phosphorylation.
* Gna11/Gnaq activates Plcg1/Plcg2.
* Plcg1/Plcg2 activates D-myo-Inositol 1,4,5-trisphosphate and Diacylglycerol.
* Diacylglycerol indirectly activates Prkca/Prkcb/Prkcg.
* D-myo-Inositol 1,4,5-trisphosphate activates Itpr1/Itpr2/Itpr3.
* Tnf activates Tnfrsf1b.
* Tnfrsf1b indirectly inhibits Bcl2l1.
* Gng5c group activates Rac3/Rac1/Rac2.
* Rac3/Rac1/Rac2 activates Pak1 group (Pak1, Pak3, Pak6, Pak2, Pak5, Pak4).
* Pak1 group activates Limk1/Limk2.
* Limk1/Limk2 activates Cfl1/Cfl2.
* Ccr5 activates Gnai1 group, Gna11/Gnaq and Gng5c group.
* Ccr5 indirectly activates Tnf.
* Calcium cation activates Calm1 group (Calm1, Calm2, Calm3, Calm5, Calml3, Calml4, Calm4) and Prkca/Prkcb/Prkcg.
* Calm1 group binds Ppp3ca group (Ppp3ca, Ppp3cb, Ppp3cc, Ppp3r1, Ppp3r2).
* Ppp3ca group activates Nfatc1 group (Nfatc1, Nfatc2, Nfatc3, Nfatc4) by dephosphorylation.
* Tlr2 activates Myd88.
* Myd88 activates the complex of Irak1 + Irak4.
* The complex of Irak1 + Irak4 activates Traf6.
* Traf6 activates the complex of Map3k7 + Tab1 + Tab2.
* The complex of Map3k7 + Tab1 + Tab2 activates Chuk/Ikbkb/Ikbkg.
* The complex of Map3k7 + Tab1 + Tab2 indirectly activates Mapk1/Mapk3, Mapk11 group (Mapk11, Mapk13, Mapk14, Mapk12) and Mapk10/Mapk8/Mapk9.
* Mapk11 group activates Fos/Jun.
* Fos/Jun induces expression of Tnf.
* Tlr4 activates Myd88.
* Nfkb1/Rela induces expression of Ifna1 group (Ifna1, Ifna11, Ifna2, Ifna4, Ifna5, Ifna6, Ifna7, Ifna9, Ifnab, Ifna13, Ifna16, Ifna15, Ifna12, Ifna14), Ifnb1 and Tnf.
* Cgas activates Cyclic GMP-AMP.
* Cyclic GMP-AMP activates Sting1.
* Sting1 activates Tbk1.
* Tbk1 activates Irf3 by phosphorylation.
* Irf3 induces expression of Ifna1 group, Ifnb1, Apobec3, Samhd1, Trim30d/Trim12c/Trim5 and Bst2.
* Tnf activates Tnfrsf1a.
* Tnfrsf1a activates the complex of Ripk1 + Tradd + Traf5 and the complex of Fadd + Tradd.
* The complex of Fadd + Tradd activates Casp8.
* Casp8 activates Casp3 and Bid.
* Bid activates Bax and Bak1.
* Bak1 activates Cycs/Cyct.
* Cycs/Cyct activates Casp9.
* Casp9 activates Casp3.
* Bax activates Cycs/Cyct.
* The complex of Ripk1 + Tradd + Traf5 + Traf2 activates Chuk/Ikbkb/Ikbkg, Map2k3/Map2k6 and Map2k7.
* Map2k7 activates Mapk10/Mapk8/Mapk9 by phosphorylation.
* Mapk10/Mapk8/Mapk9 activates Fos/Jun.
* Map2k3/Map2k6 activates Mapk11 group by phosphorylation.
* Fasl activates Fas.
* Fas activates the complex of Fadd + Tradd.
* Bad inhibits Bcl2.
* Bcl2 inhibits Bax and Bak1.
* The complex of Cul4b/Cul4a + Ddb1 + Dcaf1 indirectly activates Atm/Atr.
* Atm/Atr activates Chek1 by phosphorylation.
* Chek1 activates Wee1/Wee2 by phosphorylation.
* Chek1 inhibits Cdc25c by phosphorylation.
* Cdc25c activates Cdk1 by dephosphorylation.
* Wee1/Wee2 inhibits Cdk1 by phosphorylation.
* Cd3d group (Cd3d, Cd3e, Cd3g, Cd247) indirectly inhibits Fasl.
* The complex of Tap1/Tap2 + Tapbpl/Tapbp binds the complex of Pdia3 + Calr4/Calr.
* The complex of Pdia3 + Calr4/Calr binds H2-Q6 group (H2-Q6, H2-Q9, H2-D1, H2-K1, H2-L, H2-M2, H2-M3, H2-M9, H2-Q1, H2-Q2, H2-Q4, H2-Q7, H2-T3, H2-M1, H2-M5, H2-T5, H2-T7, H2-T27, H2-M10.3, H2-T13, H2-M10.1, H2-Q10, H2-T10, H2-T22, H2-T23, H2-T24, H2-M10.4, H2-M11, H2-M10.5, H2-M10.2, H2-M10.6, H2-T25).
* H2-Q6 group binds B2m.
* H2-Q6 group changes state to H2-Q6 group.
* H2-Q6 group binds Ap1s2 group (Ap1s2, Ap1b1, Ap1g1, Ap1g2, Ap1m1, Ap1m2, Ap1s1, Ap1s3).
* The complex of Elob + Cul5 + Gm30155/Gm34005/Eloc + Rnf7 activates Apobec3 by ubiquitination.

[Genes]
* Gng5c (100043318): G protein subunit gamma 5C [K04542]
* Gng14 (100503710): putative guanine nucleotide-binding protein G(I)/G(S)/G(O) subunit gamma-14 [K04347]
* H2-T27 (100529082): predicted gene 11127 precursor [K06751]
* Gm30155 (102631956): elongin-C-like [K03872]
* Gm3785 (102633809): guanine nucleotide-binding protein G(I)/G(S)/G(O) subunit gamma-5 [K04542]
* Gm34005 (102637110): elongin-C-like [K03872]
* Gm38525 (102640171): tripartite motif-containing protein 30A-like isoform X2
* Fbxw11 (103583): F-box/WD repeat-containing protein 11 isoform b [K03362]
* Ap1s2 (108012): AP-1 complex subunit sigma-2 isoform 3 [K12394]
* Calr4 (108802): calreticulin 4 isoform b precursor [K08057]
* Raf1 (110157): RAF proto-oncogene serine/threonine-protein kinase isoform 1 [K04366; EC 2.7.11.1]
* H2-Q6 (110557): histocompatibility 2, Q region locus 6 isoform a precursor [K06751]
* H2-Q9 (110558): H-2 class I histocompatibility antigen, Q9 alpha chain isoform 1 precursor [K06751]
* H2-M10.3 (110696): histocompatibility 2, M region locus 10.3 precursor [K06751]
* Akt1 (11651): RAC-alpha serine/threonine-protein kinase isoform 1 [K04456; EC 2.7.11.1]
* Akt2 (11652): RAC-beta serine/threonine-protein kinase [K04456; EC 2.7.11.1]
* Ap1b1 (11764): AP-1 complex subunit beta-1 isoform 2 [K12392]
* Ap1g1 (11765): AP-1 complex subunit gamma-1 isoform 2 [K12391]
* Ap1g2 (11766): AP-1 complex subunit gamma-like 2 isoform 1 [K12391]
* Ap1m1 (11767): AP-1 complex subunit mu-1 [K12393]
* Ap1m2 (11768): AP-1 complex subunit mu-2 isoform 1 [K12393]
* Ap1s1 (11769): AP-1 complex subunit sigma-1A isoform 1 [K12394]
* Atm (11920): serine-protein kinase ATM [K04728; EC 2.7.11.1]
* B2m (12010): beta-2-microglobulin precursor [K08055]
* Bad (12015): bcl2-associated agonist of cell death isoform 1 [K02158]
* Bak1 (12018): bcl-2 homologous antagonist/killer [K14021]
* Bax (12028): apoptosis regulator BAX isoform 1 [K02159]
* Bcl2 (12043): apoptosis regulator Bcl-2 isoform 1 [K02161]
* Bcl2l1 (12048): bcl-2-like protein 1 isoform a [K04570]
* Bid (12122): BH3-interacting domain death agonist [K04726]
* Btrc (12234): F-box/WD repeat-containing protein 1A isoform a [K03362]
* Calm1 (12313): calmodulin-1 isoform 2 [K02183]
* Calm2 (12314): calmodulin-2 isoform 1 [K02183]
* Calm3 (12315): calmodulin-3 [K02183]
* Calr (12317): calreticulin precursor [K08057]
* Casp3 (12367): caspase-3 [K02187; EC 3.4.22.56]
* Casp8 (12370): caspase-8 isoform 1 [K04398; EC 3.4.22.61]
* Casp9 (12371): caspase-9 isoform 1 precursor [K04399; EC 3.4.22.62]
* Ccnb2 (12442): G2/mitotic-specific cyclin-B2 [K21770]
* Cd3d (12500): T-cell surface glycoprotein CD3 delta chain precursor [K06450]
* Cd3e (12501): T-cell surface glycoprotein CD3 epsilon chain precursor [K06451]
* Cd3g (12502): T-cell surface glycoprotein CD3 gamma chain precursor [K06452]
* Cd247 (12503): CD247 antigen isoform zeta precursor [K06453]
* Cd4 (12504): T-cell surface glycoprotein CD4 precursor [K06454]
* Cdc25c (12532): M-phase inducer phosphatase 3 [K05867; EC 3.1.3.48]
* Cdk1 (12534): cyclin-dependent kinase 1 [K02087; EC 2.7.11.22, 2.7.11.23]
* Cfl1 (12631): cofilin-1 [K05765]
* Cfl2 (12632): cofilin-2 [K05765]
* Chek1 (12649): serine/threonine-protein kinase Chk1 isoform 1 [K02216; EC 2.7.11.1]
* Chuk (12675): inhibitor of nuclear factor kappa-B kinase subunit alpha isoform 2 [K04467; EC 2.7.11.10]
* Cxcr4 (12767): C-X-C chemokine receptor type 4 isoform 2 [K04189]
* Ccr5 (12774): C-C chemokine receptor type 5 [K04180]
* Crk (12928): adapter molecule crk isoform 2 [K04438]
* Crkl (12929): crk-like protein isoform 1 [K04438]
* Cycs (13063): cytochrome c, somatic [K08738]
* Cyct (13067): cytochrome c, testis-specific [K08738]
* Ddb1 (13194): DNA damage-binding protein 1 isoform 2 [K10610]
* Fadd (14082): FAS-associated death domain protein [K02373]
* Ptk2 (14083): focal adhesion kinase 1 isoform 1 [K05725; EC 2.7.10.2]
* Fas (14102): tumor necrosis factor receptor superfamily member 6 isoform 1 precursor [K04390]
* Fasl (14103): tumor necrosis factor ligand superfamily member 6 isoform 1 [K04389]
* Fos (14281): protein c-Fos [K04379]
* Gna11 (14672): guanine nucleotide-binding protein subunit alpha-11 [K04635]
* Gnai1 (14677): guanine nucleotide-binding protein G(i) subunit alpha-1 [K04630]
* Gnai2 (14678): guanine nucleotide-binding protein G(i) subunit alpha-2 [K04630]
* Gnai3 (14679): guanine nucleotide-binding protein G(i) subunit alpha-3 [K04630]
* Gnao1 (14681): guanine nucleotide-binding protein G(o) subunit alpha isoform B [K04534]
* Gnaq (14682): guanine nucleotide-binding protein G(q) subunit alpha [K04634]
* Gnb1 (14688): guanine nucleotide-binding protein G(I)/G(S)/G(T) subunit beta-1 [K04536]
* Gnb2 (14693): guanine nucleotide-binding protein G(I)/G(S)/G(T) subunit beta-2 [K04537]
* Gnb3 (14695): guanine nucleotide-binding protein G(I)/G(S)/G(T) subunit beta-3 [K07825]
* Gnb4 (14696): guanine nucleotide-binding protein subunit beta-4 isoform 1 [K04538]
* Gnb5 (14697): guanine nucleotide-binding protein subunit beta-5 isoform 1 [K04539]
* Gngt1 (14699): guanine nucleotide-binding protein G(T) subunit gamma-T1 [K04548]
* Gng10 (14700): guanine nucleotide-binding protein G(I)/G(S)/G(O) subunit gamma-10 [K04545]
* Gng12 (14701): guanine nucleotide-binding protein G(I)/G(S)/G(O) subunit gamma-12 [K04347]
* Gng2 (14702): guanine nucleotide-binding protein G(I)/G(S)/G(O) subunit gamma-2 [K07826]
* Gng3 (14704): guanine nucleotide-binding protein G(I)/G(S)/G(O) subunit gamma-3 [K04540]
* Gng4 (14706): guanine nucleotide-binding protein G(I)/G(S)/G(O) subunit gamma-4 precursor [K04541]
* Gng5 (14707): guanine nucleotide-binding protein G(I)/G(S)/G(O) subunit gamma-5 [K04542]
* Gng7 (14708): guanine nucleotide-binding protein G(I)/G(S)/G(O) subunit gamma-7 [K04543]
* Gng8 (14709): guanine nucleotide-binding protein G(I)/G(S)/G(O) subunit gamma-8 [K04544]
* Gngt2 (14710): guanine nucleotide-binding protein G(I)/G(S)/G(O) subunit gamma-T2 [K04549]
* Pdia3 (14827): protein disulfide-isomerase A3 precursor [K08056; EC 5.3.4.1]
* H2-T13 (14963): histocompatibility 2, blastocyst [K06751]
* H2-D1 (14964): H-2 class I histocompatibility antigen, D-B alpha chain precursor [K06751]
* H2-K1 (14972): H-2 class I histocompatibility antigen, K-W28 alpha chain isoform 1 precursor [K06751]
* H2-M10.1 (14985): histocompatibility 2, M region locus 10.1 isoform 2 precursor [K06751]
* H2-M2 (14990): histocompatibility 2, M region locus 2 precursor [K06751]
* H2-M3 (14991): histocompatibility 2, M region locus 3 precursor [K06751]
* H2-M9 (14997): histocompatibility 2, M region locus 9 isoform 1 precursor [K06751]
* H2-Q1 (15006): histocompatibility 2, Q region locus 1 isoform 2 precursor [K06751]
* H2-Q10 (15007): H-2 class I histocompatibility antigen, Q10 alpha chain precursor [K06751]
* H2-Q2 (15013): histocompatibility 2, Q region locus 2 isoform 2 precursor [K06751]
* H2-Q4 (15015): histocompatibility 2, Q region locus 4 precursor [K06751]
* H2-Q7 (15018): H-2 class I histocompatibility antigen, Q7 alpha chain isoform 1 precursor [K06751]
* H2-T10 (15024): histocompatibility 2, T region locus 10 [K06751]
* H2-T22 (15039): histocompatibility 2, T region locus 22 isoform 2 precursor [K06751]
* H2-T23 (15040): H-2 class I histocompatibility antigen, D-37 alpha chain precursor [K06751]
* H2-T24 (15042): histocompatibility 2, T region locus 24 precursor [K06751]
* H2-T3 (15043): H-2 class I histocompatibility antigen, TLA(B) alpha chain precursor [K06751]
* Hras (15461): GTPase HRas isoform 1 [K02833]
* Ifna1 (15962): interferon alpha-1 precursor [K05414]
* Ifna11 (15964): interferon alpha-11 precursor [K05414]
* Ifna2 (15965): interferon alpha-2 precursor [K05414]
* Ifna4 (15967): interferon alpha-4 precursor [K05414]
* Ifna5 (15968): interferon alpha-5 precursor [K05414]
* Ifna6 (15969): interferon alpha-6 precursor [K05414]
* Ifna7 (15970): interferon alpha-7 precursor [K05414]
* Ifna9 (15972): interferon alpha-9 precursor [K05414]
* Ifnab (15974): interferon alpha family, gene B precursor [K05414]
* Ifnb1 (15977): interferon beta precursor [K05415]
* Ikbkb (16150): inhibitor of nuclear factor kappa-B kinase subunit beta isoform 1 [K07209; EC 2.7.11.10]
* Ikbkg (16151): NF-kappa-B essential modulator isoform 1 [K07210]
* Irak1 (16179): interleukin-1 receptor-associated kinase 1 isoform 4 [K04730; EC 2.7.11.1]
* Itpr1 (16438): inositol 1,4,5-trisphosphate receptor type 1 [K04958]
* Itpr2 (16439): inositol 1,4,5-trisphosphate receptor type 2 isoform 1 [K04959]
* Itpr3 (16440): inositol 1,4,5-trisphosphate receptor type 3 [K04960]
* Jun (16476): transcription factor Jun [K04448]
* Kras (16653): GTPase KRas isoform 2 [K07827]
* Limk1 (16885): LIM domain kinase 1 isoform 1 [K05743; EC 2.7.11.1]
* Limk2 (16886): LIM domain kinase 2 isoform a [K05744; EC 2.7.11.1]
* Rac3 (170758): ras-related C3 botulinum toxin substrate 3 [K07861]
* Myd88 (17874): myeloid differentiation primary response protein MyD88 [K04729]
* Nfatc1 (18018): nuclear factor of activated T-cells, cytoplasmic 1 isoform 3 [K04446]
* Nfatc2 (18019): nuclear factor of activated T-cells, cytoplasmic 2 isoform a [K17332]
* Nfatc3 (18021): nuclear factor of activated T-cells, cytoplasmic 3 isoform 2 [K17333]
* Nfkb1 (18033): nuclear factor NF-kappa-B p105 subunit isoform 1 [K02580]
* Nfkbia (18035): NF-kappa-B inhibitor alpha [K04734]
* Nras (18176): GTPase NRas [K07828]
* Pak1 (18479): serine/threonine-protein kinase PAK 1 isoform 2 [K04409; EC 2.7.11.1]
* Pak3 (18481): serine/threonine-protein kinase PAK 3 isoform C [K05733; EC 2.7.11.1]
* Pik3ca (18706): phosphatidylinositol 4,5-bisphosphate 3-kinase catalytic subunit alpha isoform [K00922; EC 2.7.1.153]
* Pik3cd (18707): phosphatidylinositol 4,5-bisphosphate 3-kinase catalytic subunit delta isoform isoform a [K00922; EC 2.7.1.153]
* Pik3r1 (18708): phosphatidylinositol 3-kinase regulatory subunit alpha isoform 2 [K02649]
* Pik3r2 (18709): phosphatidylinositol 3-kinase regulatory subunit beta isoform 1 [K02649]
* Pik3r3 (18710): phosphatidylinositol 3-kinase regulatory subunit gamma isoform 1 [K02649]
* Prkca (18750): protein kinase C alpha type [K02677; EC 2.7.11.13]
* Prkcb (18751): protein kinase C beta type isoform 2 [K02677, K19662; EC 2.7.11.13, 2.7.11.13]
* Prkcg (18752): protein kinase C gamma type isoform 1 [K19663; EC 2.7.11.13]
* Plcg1 (18803): 1-phosphatidylinositol 4,5-bisphosphate phosphodiesterase gamma-1 [K01116; EC 3.1.4.11]
* Ppp3ca (19055): protein phosphatase 3 catalytic subunit alpha isoform 1 [K04348; EC 3.1.3.16]
* Ppp3cb (19056): serine/threonine-protein phosphatase 2B catalytic subunit beta isoform isoform 1 [K04348; EC 3.1.3.16]
* Ppp3cc (19057): serine/threonine-protein phosphatase 2B catalytic subunit gamma isoform isoform 2 [K04348; EC 3.1.3.16]
* Ppp3r1 (19058): calcineurin subunit B type 1 [K06268]
* Ppp3r2 (19059): calcineurin subunit B type 2 [K06268]
* Mapk11 (19094): mitogen-activated protein kinase 11 [K04441; EC 2.7.11.24]
* Ptk2b (19229): protein-tyrosine kinase 2-beta isoform 1 [K05871; EC 2.7.10.2]
* Pxn (19303): paxillin isoform 3 [K05760]
* Rac1 (19353): ras-related C3 botulinum toxin substrate 1 isoform 2 [K04392]
* Rac2 (19354): ras-related C3 botulinum toxin substrate 2 [K07860]
* Rela (19697): transcription factor p65 isoform 1 [K04735]
* Ripk1 (19766): receptor-interacting serine/threonine-protein kinase 1 [K02861; EC 2.7.11.1]
* Rnf7 (19823): RING-box protein 2 isoform 1 [K10611]
* Trim30a (20128): tripartite motif-containing protein 30A
* Ccnb3 (209091): G2/mitotic-specific cyclin-B3 [K21771]
* Tapbpl (213233): tapasin-related protein precursor [K28445]
* Tap1 (21354): antigen peptide transporter 1 isoform 1 [K05653; EC 7.4.2.14]
* Tap2 (21355): antigen peptide transporter 2 [K05654; EC 7.4.2.14]
* Tapbp (21356): tapasin isoform 2 precursor [K08058]
* Skp1 (21402): S-phase kinase-associated protein 1 [K03094]
* Pak6 (214230): serine/threonine-protein kinase PAK 6 [K05735; EC 2.7.11.1]
* Cgas (214763): cyclic GMP-AMP synthase [K17834; EC 2.7.7.86]
* Tlr4 (21898): toll-like receptor 4 precursor [K10160]
* Tnf (21926): tumor necrosis factor isoform 1 [K03156]
* Tnfrsf1a (21937): tumor necrosis factor receptor superfamily member 1A precursor [K03158]
* Tnfrsf1b (21938): tumor necrosis factor receptor superfamily member 1B precursor [K05141]
* Traf2 (22030): TNF receptor-associated factor 2 isoform b [K03173; EC 2.3.2.27]
* Traf5 (22033): TNF receptor-associated factor 5 [K09849]
* Traf6 (22034): TNF receptor-associated factor 6 [K03175; EC 2.3.2.27]
* Wee1 (22390): wee1-like protein kinase isoform 1 [K06632; EC 2.7.11.1]
* Pak2 (224105): serine/threonine-protein kinase PAK 2 [K04410; EC 2.7.11.1]
* H2-M10.4 (224753): histocompatibility 2, M region locus 10.4 precursor [K06751]
* H2-M11 (224754): histocompatibility 2, M region locus 11 precursor [K06751]
* H2-M1 (224756): histocompatibility 2, M region locus 1 precursor [K06751]
* H2-M10.5 (224761): histocompatibility 2, M region locus 10.5 precursor [K06751]
* Ifna13 (230396): interferon alpha-13 precursor [K05414]
* Ifna16 (230398): interferon alpha 16 precursor [K05414]
* Plcg2 (234779): 1-phosphatidylinositol 4,5-bisphosphate phosphodiesterase gamma-2 [K05859; EC 3.1.4.11]
* Akt3 (23797): RAC-gamma serine/threonine-protein kinase [K04456; EC 2.7.11.1]
* H2-M5 (240095): histocompatibility 2, M region locus 5 precursor [K06751]
* Tlr2 (24088): toll-like receptor 2 precursor [K10159]
* Pak5 (241656): serine/threonine-protein kinase PAK 5 [K05736; EC 2.7.11.1]
* Ifna15 (242517): interferon alpha 15 precursor [K05414]
* Ifna12 (242519): interferon alpha-12 precursor [K05414]
* Atr (245000): serine/threonine-protein kinase ATR [K06640; EC 2.7.11.1]
* Ap1s3 (252903): AP-1 complex subunit sigma-3 [K12395]
* Map2k1 (26395): dual specificity mitogen-activated protein kinase kinase 1 isoform 1 [K04368; EC 2.7.12.2]
* Map2k2 (26396): dual specificity mitogen-activated protein kinase kinase 2 isoform 1 [K04369; EC 2.7.12.2]
* Map2k3 (26397): dual specificity mitogen-activated protein kinase kinase 3 [K04432; EC 2.7.12.2]
* Map2k6 (26399): dual specificity mitogen-activated protein kinase kinase 6 isoform 1 [K04433; EC 2.7.12.2]
* Map2k7 (26400): dual specificity mitogen-activated protein kinase kinase 7 isoform 4 [K04431; EC 2.7.12.2]
* Map3k7 (26409): mitogen-activated protein kinase kinase kinase 7 isoform A [K04427; EC 2.7.11.25]
* Mapk1 (26413): mitogen-activated protein kinase 1 [K04371; EC 2.7.11.24]
* Mapk10 (26414): mitogen-activated protein kinase 10 isoform 1 [K04440; EC 2.7.11.24]
* Mapk13 (26415): mitogen-activated protein kinase 13 [K04441; EC 2.7.11.24]
* Mapk14 (26416): mitogen-activated protein kinase 14 isoform 1 [K04441; EC 2.7.11.24]
* Mapk3 (26417): mitogen-activated protein kinase 3 [K04371; EC 2.7.11.24]
* Mapk8 (26419): mitogen-activated protein kinase 8 isoform 1 [K04440; EC 2.7.11.24]
* Mapk9 (26420): mitogen-activated protein kinase 9 isoform beta2 [K04440; EC 2.7.11.24]
* Irak4 (266632): interleukin-1 receptor-associated kinase 4 [K04733; EC 2.7.11.1]
* Ccnb1 (268697): G2/mitotic-specific cyclin-B1 [K05868]
* Cul1 (26965): cullin-1 [K03347]
* Mapk12 (29857): mitogen-activated protein kinase 12 isoform 1 [K04441; EC 2.7.11.24]
* Trim12c (319236): tripartite motif-containing 12C [K10648; EC 2.3.2.27]
* Dcaf1 (321006): DDB1- and CUL4-associated factor 1 isoform 1 [K11789; EC 2.7.11.1]
* H2-M10.2 (333715): histocompatibility 2, M region locus 10.2 precursor [K06751]
* Wee2 (381759): wee1-like protein kinase 2 [K06632; EC 2.7.11.1]
* H2-M10.6 (399549): histocompatibility 2, M region locus 10.6 precursor [K06751]
* Ifna14 (404549): interferon alpha 14 precursor [K05414]
* Ccnb1-ps (434175): G2/mitotic-specific cyclin-B1-like [K05868]
* Trim30c (434219): Tripartite motif-containing protein 30A-like
* Calm5 (494124): calmodulin 5 [K02183]
* Irf3 (54131): interferon regulatory factor 3 [K05411]
* Samhd1 (56045): deoxynucleoside triphosphate triphosphohydrolase SAMHD1 isoform 1 [K22544; EC 3.1.5.-]
* Rbx1 (56438): E3 ubiquitin-protein ligase RBX1 [K03868; EC 2.3.2.32]
* Tbk1 (56480): serine/threonine-protein kinase TBK1 [K05410; EC 2.7.11.10]
* Mtor (56717): serine/threonine-protein kinase mTOR [K07203; EC 2.7.11.1]
* Rps6kb2 (58988): ribosomal protein S6 kinase beta-2 [K04688; EC 2.7.11.1]
* H2-T25 (630294): uncharacterized protein LOC630294 precursor [K06751]
* Gng13 (64337): guanine nucleotide-binding protein G(I)/G(S)/G(O) subunit gamma-13 [K04547]
* Gng11 (66066): guanine nucleotide-binding protein G(I)/G(S)/G(O) subunit gamma-11 [K04546]
* Tab1 (66513): TGF-beta-activated kinase 1 and MAP3K7-binding protein 1 [K04403]
* Trim5 (667823): tripartite motif-containing 5 [K10648; EC 2.3.2.27]
* H2-T5 (667977): uncharacterized protein LOC667977 precursor [K06751]
* Elob (67673): elongin-B [K03873]
* Eloc (67923): elongin-C isoform 2 [K03872]
* H2-Q8 (68395): H-2 class I histocompatibility antigen, Q8 alpha chain isoform a precursor [K06751]
* Tab2 (68652): TGF-beta-activated kinase 1 and MAP3K7-binding protein 2 [K04404]
* Bst2 (69550): bone marrow stromal antigen 2 [K06731]
* H2-T7 (69717): gene 10499 isoform 1 precursor [K06751]
* Calml3 (70405): calmodulin-like protein 3 [K02183]
* Pak4 (70584): serine/threonine-protein kinase PAK 4 [K05734; EC 2.7.11.1]
* Tradd (71609): tumor necrosis factor receptor type 1-associated DEATH domain protein [K03171]
* Rps6kb1 (72508): ribosomal protein S6 kinase beta-1 isoform 1 [K04688; EC 2.7.11.1]
* Sting1 (72512): stimulator of interferon genes protein isoform 1 [K12654]
* Cul4b (72584): cullin-4B [K10609]
* Nfatc4 (73181): nuclear factor of activated T-cells, cytoplasmic 4 isoform 1 [K17334]
* Pik3cb (74769): phosphatidylinositol 4,5-bisphosphate 3-kinase catalytic subunit beta isoform [K00922; EC 2.7.1.153]
* Calml4 (75600): calmodulin-like protein 4 isoform a [K02183]
* Cul5 (75717): cullin-5 isoform 1 [K10612]
* Trim12a (76681): tripartite motif-containing protein 12A isoform 3
* Apobec3 (80287): DNA dC->dU-editing enzyme APOBEC-3 isoform 1 [K18750; EC 3.5.4.-]
* Calm4 (80796): calmodulin-4 [K02183]
* Cul4a (99375): cullin-4A isoform 1 [K10609]

The pathway described above: Human immunodeficiency virus 1 infection - Mus musculus (house mouse)
KEGG pathway mmu05170
Class: Human Diseases > Infectious disease: viral

Human immunodeficiency virus type 1 (HIV-1) , the causative agent of AIDS (acquired immunodeficiency syndrome), is a lentivirus belonging to the Retroviridae family. The primary cell surface receptor for HIV-1, the CD4 protein, and the co-receptor for HIV-1, either CCR5 or CXCR4, are found on macrophages and T lymphocytes. At the earliest step, sequential binding of virus envelope (Env) glycoprotein gp120 to CD4 and the co-receptor CCR5 or CXCR4 facilitates HIV-1 entry and has the potential to trigger critical signaling that may favor viral replication. At advanced stages of the disease, HIV-1 infection results in dramatic induction of T-cell (CD4+ T and CD8+ T cell) apoptosis both in infected and uninfected bystander T cells, a hallmark of HIV-1 pathogenesis. On the contrary, macrophages are resistant to the cytopathic effect of HIV-1 and produce virus for longer periods of time.
